MapMan bin: Coenzyme metabolism > biotin biosynthesis > bifunctional diaminopelargonic acid (DAPA) aminotransferase and dethiobiotin synthetase
Species: Glycine max
Database: MapMan bin assignment (MapMan store resource 533)
Identifier: 7.6.2
Parent bin: Coenzyme metabolism > biotin biosynthesis

Genes assigned to this bin (1):
- LOC100778549 (bifunctional dethiobiotin synthetase/7,8-diamino-pelargonic acid aminotransferase, mitochondrial)
